A KEGG organism pathway
Organism: Candidatus Sulfuricurvum sp. RIFRC-1 (Prokaryotes > Bacteria > Campylobacterota > Sulfuricurvum)
Derived from the reference map by orthology, which does not show that the pathway is active here.

Reaction sequence 1:
1) D-Glucose 1-phosphate => dTDP-glucose. dTTP + D-Glucose 1-phosphate <=> Diphosphate + dTDP-glucose (R02328, EC 2.7.7.24). Catalysed by glucose-1-phosphate thymidylyltransferase: B649_09890.
2) dTDP-glucose => dTDP-4-oxo-6-deoxy-D-glucose. dTDP-glucose <=> dTDP-4-oxo-6-deoxy-D-glucose + H2O (R06513, EC 4.2.1.46). Catalysed by dTDP-glucose 4,6-dehydratase: B649_09905.
3) dTDP-4-oxo-6-deoxy-D-glucose <=> dTDP-4-dehydro-beta-L-rhamnose (R06514, EC 5.1.3.13). Catalysed by dTDP-4-dehydrorhamnose 3,5-epimerase: B649_09895.
4) dTDP-4-dehydro-beta-L-rhamnose => dTDP-L-rhamnose. dTDP-L-rhamnose + NADP+ <=> dTDP-4-dehydro-beta-L-rhamnose + NADPH + H+ (R02777, EC 1.1.1.133). Catalysed by dTDP-4-dehydrorhamnose reductase: B649_09900.

Further reactions:
- dTDP-6-deoxy-beta-L-talose <=> dTDP-L-rhamnose (R10279, EC 5.1.3.25). Catalysed by dTDP-L-rhamnose 4-epimerase: B649_10040.

Name of this pathway: Polyketide sugar unit biosynthesis - Candidatus Sulfuricurvum sp. RIFRC-1
KEGG pathway sulr00523
Class: Metabolism > Metabolism of terpenoids and polyketides

Modules complete in this genome:
- dTDP-L-Rha biosynthesis, Glc-1P => dTDP-L-Rha (M00793)
